Organism: Ricinus communis
Source: PlantRegMap
Method: promoter scan with the factor's binding motif, no further support

Genes with the motif in their promoter (791):
29794.t000197, 32507.t000001, 29912.t000147, 30936.t000001, 53345.t000001, 31135.t000001, 29637.t000010, 29739.t000153, 30063.t000037, 29908.t000206, 30190.t000230, 45434.t000002, 30190.t000082, 30128.t000447, 29576.t000006, 30190.t000330, 29908.t000232, 29929.t000072, 28003.t000007, 57681.t000001, 28830.t000005, 29929.t000274, 27571.t000004, 27887.t000002, 42352.t000001,
30076.t000266, 30073.t000088, 27473.t000001, 32859.t000002, 29681.t000042, 33001.t000002, 44217.t000001, 30068.t000158, 29129.t000001, 29794.t000105, 30147.t000314, 28231.t000002, 27644.t000001, 29634.t000052, 30128.t000470, 29994.t000019, 29801.t000131, 36685.t000001, 29791.t000030, 29104.t000001, 29690.t000005, 35292.t000001, 40724.t000001, 30120.t000012, 30174.t000123,
30068.t000103, 30564.t000001, 29216.t000011, 30115.t000073, 29794.t000198, 35504.t000002, 30190.t000272, 29974.t000011, 30440.t000003, 29813.t000041, 27985.t000045, 27426.t000004, 32759.t000001, 30170.t000611, 30147.t000110, 36057.t000001, 30147.t000421, 43328.t000001, 28193.t000011, 29648.t000029, 30115.t000058, 29729.t000118, 30665.t000001, 28725.t000017, 29929.t000287,
53604.t000002, 29706.t000062, 30128.t000196, 30075.t000041, 53212.t000001, 29822.t000097, 28751.t000002, 30174.t000077, 44672.t000001, 29612.t000005, 33384.t000001, 30189.t000045, 29770.t000002, 28334.t000003, 30174.t000147, 29762.t000030, 30128.t000140, 29927.t000034, 30138.t000042, 29841.t000092, 30128.t000391, 29908.t000231, 30147.t000768, 30170.t000802, 30147.t000383,
27790.t000002, 34714.t000003, 47890.t000001, 30598.t000002, 32825.t000001, 29844.t000071, 30174.t000551, 28201.t000001, 31256.t000001, 29629.t000034, 33275.t000001, 27985.t000004, 29835.t000025, 32769.t000001, 39872.t000001, 30147.t000526, 29729.t000112, 30078.t000047, 28623.t000005, 27550.t000002, 30147.t000564, 29737.t000038, 30076.t000248, 29703.t000027, 33010.t000002,
30346.t000001, 30138.t000043, 29751.t000124, 51430.t000002, 28976.t000006, 30170.t000766, 29907.t000016, 32492.t000002, 30063.t000048, 30190.t000445, 44494.t000001, 30174.t000175, 29805.t000053, 52584.t000001, 27970.t000003, 29991.t000002, 33507.t000001, 47935.t000002, 29904.t000013, 29333.t000010, 29801.t000123, 27744.t000005, 29681.t000026, 28020.t000001, 29966.t000010,
28334.t000001, 27654.t000003, 28330.t000001, 29912.t000109, 30078.t000110, 29908.t000236, 29739.t000017, 60299.t000002, 30128.t000208, 30147.t000364, 30128.t000095, 53642.t000002, 50352.t000001, 30147.t000117, 29739.t000061, 29815.t000015, 33005.t000003, 29765.t000035, 52719.t000001, 30174.t000390, 30131.t000188, 27950.t000003, 29917.t000072, 29736.t000103, 29948.t000029,
33376.t000001, 30078.t000122, 28810.t000003, 29973.t000021, 30846.t000001, 30190.t000193, 29739.t000083, 33510.t000001, 38840.t000001, 35109.t000001, 50619.t000001, 30170.t000517, 29830.t000065, 33161.t000002, 29878.t000011, 30169.t000202, 55548.t000001, 27698.t000003, 30131.t000004, 30138.t000226, 41420.t000001, 28201.t000002, 29005.t000002, 29443.t000002, 29950.t000040,
30106.t000025, 29827.t000107, 30074.t000080, 58195.t000001, 30190.t000180, 29682.t000034, 28231.t000003, 39047.t000002, 29908.t000204, 29883.t000047, 58580.t000002, 30455.t000002, 29883.t000082, 27574.t000008, 29686.t000033, 30147.t000054, 30226.t000023, 29640.t000010, 27893.t000001, 30170.t000283, 34735.t000004, 29729.t000127, 29841.t000141, 29917.t000041, 30190.t000024,
30128.t000414, 30170.t000126, 29092.t000025, 29742.t000061, 53642.t000001, 30010.t000023, 29950.t000041, 31322.t000001, 31438.t000002, 27543.t000003, 29929.t000119, 30008.t000024, 30073.t000031, 32604.t000001, 30170.t000193, 28076.t000012, 33704.t000002, 27746.t000002, 29907.t000015, 30055.t000055, 51811.t000002, 29842.t000128, 56647.t000002, 29589.t000072, 28035.t000002,
30148.t000039, 30128.t000199, 31230.t000001, 28810.t000002, 30147.t000131, 28920.t000001, 30137.t000013, 52116.t000001, 29692.t000025, 29762.t000025, 30420.t000002, 29999.t000002, 30147.t000786, 35595.t000001, 30204.t000022, 56227.t000001, 44777.t000002, 33659.t000001, 30898.t000001, 28756.t000002, 34060.t000002, 29912.t000102, 31184.t000001, 29762.t000012, 54921.t000001,
30393.t000001, 29788.t000011, 30170.t000232, 29912.t000103, 34122.t000001, 29776.t000019, 39047.t000001, 29912.t000037, 40583.t000001, 33188.t000001, 29696.t000006, 29673.t000013, 29648.t000069, 32294.t000001, 30154.t000018, 30146.t000072, 29726.t000168, 36650.t000001, 31118.t000001, 29680.t000088, 28582.t000007, 29654.t000003, 30054.t000021, 46845.t000001, 30174.t000056,
29957.t000005, 34644.t000001, 29729.t000120, 29970.t000037, 30174.t000276, 33907.t000002, 27914.t000005, 36940.t000002, 38205.t000001, 28944.t000002, 30064.t000013, 28166.t000006, 30815.t000001, 27530.t000004, 30146.t000150, 30521.t000001, 30190.t000335, 29847.t000001, 36669.t000001, 27880.t000005, 27887.t000003, 32832.t000001, 30147.t000230, 29044.t000010, 27790.t000003,
52297.t000001, 30078.t000050, 34129.t000001, 30374.t000001, 34644.t000002, 28333.t000015, 29844.t000215, 30889.t000001, 27704.t000009, 32171.t000001, 28946.t000002, 30178.t000005, 29729.t000126, 32299.t000001, 29568.t000017, 29599.t000005, 29917.t000093, 32492.t000001, 28543.t000007, 29726.t000154, 30190.t000088, 30634.t000002, 28842.t000026, 30170.t000428, 30190.t000126,
40035.t000001, 29986.t000081, 30008.t000023, 29647.t000061, 30170.t000581, 28485.t000002, 30147.t000235, 30032.t000027, 35973.t000001, 32269.t000001, 56791.t000002, 35849.t000001, 32464.t000001, 28196.t000010, 28180.t000017, 29350.t000004, 28460.t000003, 30068.t000039, 29673.t000031, 29933.t000005, 27769.t000003, 29288.t000001, 30076.t000014, 29439.t000002, 29631.t000054,
29844.t000045, 27451.t000006, 31440.t000001, 53582.t000001, 28748.t000012, 30073.t000086, 29651.t000007, 29905.t000008, 32795.t000002, 30190.t000572, 36669.t000002, 34443.t000002, 29648.t000070, 30880.t000001, 29742.t000046, 33328.t000001, 43315.t000001, 53030.t000001, 29794.t000172, 29739.t000152, 29844.t000117, 29686.t000014, 30169.t000278, 29333.t000053, 30128.t000149,
34811.t000003, 29706.t000039, 30169.t000148, 30674.t000001, 29885.t000002, 29917.t000010, 31464.t000002, 33371.t000001, 29597.t000018, 29983.t000151, 27935.t000003, 30147.t000298, 29900.t000030, 29739.t000192, 29851.t000059, 29804.t000069, 47581.t000001, 30190.t000195, 29681.t000043, 28226.t000024, 30174.t000094, 35462.t000001, 30170.t000720, 35939.t000001, 29883.t000005,
30147.t000051, 30204.t000013, 29889.t000177, 30170.t000580, 30147.t000211, 51960.t000002, 30170.t000613, 56800.t000001, 30374.t000002, 30440.t000001, 30054.t000031, 31814.t000001, 29844.t000039, 31184.t000002, 29719.t000020, 30170.t000427, 35196.t000002, 33535.t000002, 48817.t000002, 30613.t000001, 31921.t000001, 29851.t000144, 29158.t000005, 30128.t000289, 29908.t000116,
30131.t000347, 33429.t000001, 30147.t000779, 34462.t000002, 31632.t000002, 53473.t000001, 56853.t000002, 32414.t000002, 30146.t000047, 30313.t000001, 29932.t000010, 29933.t000069, 29994.t000018, 33310.t000001, 30170.t000771, 29647.t000069, 34783.t000001, 28205.t000002, 30170.t000605, 27985.t000044, 28823.t000001, 44011.t000002, 30076.t000216, 29908.t000036, 30853.t000001,
29629.t000026, 31725.t000001, 31187.t000003, 29841.t000180, 34297.t000002, 29827.t000007, 29629.t000079, 27373.t000001, 60395.t000001, 30190.t000556, 29686.t000030, 30190.t000231, 32780.t000001, 28226.t000025, 29634.t000016, 35289.t000003, 29983.t000145, 29671.t000002, 35193.t000001, 33521.t000001, 30169.t000179, 28748.t000011, 30136.t000048, 28946.t000001, 34574.t000001,
34462.t000001, 29912.t000072, 39726.t000001, 29847.t000005, 27613.t000013, 38677.t000001, 43215.t000001, 29706.t000010, 34920.t000002, 30801.t000001, 30143.t000024, 29100.t000005, 33863.t000001, 33144.t000001, 27613.t000036, 30169.t000330, 33220.t000002, 30455.t000001, 29983.t000037, 30174.t000277, 29851.t000020, 30616.t000001, 29805.t000052, 27894.t000027, 44650.t000002,
29330.t000002, 29991.t000026, 29631.t000009, 37784.t000001, 30174.t000193, 59552.t000001, 30147.t000590, 29726.t000137, 30055.t000074, 28193.t000004, 49173.t000001, 28633.t000002, 30169.t000193, 51713.t000001, 29889.t000067, 30138.t000128, 30129.t000025, 47132.t000001, 29757.t000018, 32227.t000001, 29912.t000187, 29578.t000004, 29703.t000079, 30128.t000361, 50352.t000002,
30066.t000003, 29634.t000089, 27839.t000004, 56747.t000002, 30114.t000006, 29816.t000014, 30128.t000047, 29912.t000075, 35149.t000001, 27719.t000003, 29728.t000038, 30170.t000655, 29973.t000006, 30073.t000087, 30111.t000032, 31864.t000002, 34920.t000003, 29739.t000029, 31867.t000001, 35908.t000001, 30068.t000016, 31422.t000002, 28993.t000001, 28842.t000034, 28226.t000017,
29630.t000035, 28738.t000005, 33987.t000001, 30715.t000001, 30204.t000063, 29761.t000010, 29681.t000009, 42000.t000002, 29986.t000028, 51502.t000001, 58580.t000001, 29751.t000076, 29790.t000031, 30115.t000069, 30174.t000506, 40757.t000001, 30185.t000024, 32112.t000002, 27472.t000009, 29799.t000017, 30773.t000002, 29889.t000025, 30170.t000244, 29738.t000023, 35462.t000002,
28827.t000008, 33160.t000002, 39921.t000001, 34882.t000002, 30204.t000073, 29330.t000003, 31262.t000001, 30089.t000028, 34699.t000002, 30170.t000191, 30733.t000001, 30075.t000012, 29333.t000045, 30147.t000733, 30174.t000432, 30174.t000334, 27490.t000001, 28226.t000015, 29822.t000125, 57238.t000002, 48636.t000001, 27916.t000003, 29854.t000011, 30147.t000342, 29579.t000012,
30076.t000050, 32463.t000003, 34522.t000003, 29799.t000020, 34783.t000002, 29889.t000081, 27389.t000002, 33114.t000001, 29983.t000043, 29783.t000010, 34985.t000002, 27567.t000004, 29986.t000048, 29784.t000011, 28644.t000011, 32823.t000001, 30190.t000547, 40751.t000002, 51811.t000001, 29799.t000025, 33031.t000002, 27616.t000002, 29822.t000014, 30174.t000322, 29726.t000185,
27672.t000004, 43556.t000002, 29835.t000026, 30059.t000008, 30765.t000001, 29742.t000060, 30959.t000001, 29739.t000172, 34670.t000001, 34238.t000001, 30203.t000002, 28403.t000001, 29933.t000007, 30005.t000052, 47882.t000002, 29693.t000070, 27812.t000002, 30027.t000037, 29647.t000030, 29666.t000060, 29841.t000016, 30147.t000132, 30148.t000072, 28324.t000001, 29827.t000043,
50464.t000001, 33862.t000001, 29842.t000109, 31644.t000001, 30169.t000208, 52798.t000001, 30147.t000697, 30143.t000009, 30131.t000166, 30147.t000620, 32772.t000001, 31580.t000001, 39802.t000001, 29966.t000011, 30138.t000158, 30073.t000026, 29654.t000011, 29772.t000006, 30190.t000497, 35932.t000002, 30170.t000184, 27442.t000002, 29634.t000068, 28580.t000003, 53986.t000001,
29599.t000007, 30169.t000322, 28644.t000038, 28492.t000020, 29693.t000110, 29780.t000034, 32146.t000002, 29820.t000049, 29842.t000053, 54658.t000001, 29929.t000022, 30131.t000186, 29986.t000035, 32191.t000001, 38390.t000002, 30116.t000023, 29933.t000062, 29693.t000083, 27894.t000023, 29813.t000068, 30170.t000772, 30068.t000089, 30190.t000464, 30656.t000002, 35289.t000002,
29601.t000015, 31129.t000001, 29412.t000002, 27789.t000004, 30189.t000034, 30174.t000306, 31202.t000003, 29633.t000004, 31632.t000003, 30170.t000066, 42993.t000003, 29748.t000006, 28226.t000016, 32408.t000001, 35289.t000001, 30182.t000005, 30072.t000007, 54757.t000002, 32988.t000001, 29814.t000016, 53704.t000002, 29912.t000259, 29908.t000140, 28961.t000002, 32281.t000001,
35043.t000002, 29869.t000023, 30170.t000204, 60395.t000002, 29703.t000016, 34259.t000002, 29496.t000002, 31465.t000001, 29844.t000046, 27530.t000003, 28883.t000001, 30190.t000448, 28093.t000009, 49169.t000001, 29350.t000003, 30128.t000222, 53882.t000001, 36209.t000001, 29889.t000132, 29815.t000007, 29889.t000113, 30169.t000277, 29939.t000026, 30170.t000210, 29693.t000031,
29739.t000167, 29634.t000073, 27880.t000004, 30138.t000156, 30024.t000025, 27880.t000003, 30100.t000002, 32164.t000002, 45450.t000001, 30506.t000002, 46283.t000001, 29822.t000169, 30073.t000037, 29912.t000133, 60499.t000001, 30204.t000051

Regulon: 29646.t000016 targets
